LPS lipid A biosynthesis in Conyzicola lurida

Class: Bacterial outer membrane biogenesis. Proteins placed by automatic annotation (unreviewed entries).

Member: glucosamine-1-phosphate N-acetyltransferase (EC 2.3.1.157); UDP-N-acetylglucosamine diphosphorylase (EC 2.7.7.23). Genes: glmU (HD599_000570, A0A841AG92)
  alpha-D-glucosamine 1-phosphate + acetyl-CoA = N-acetyl-alpha-D-glucosamine 1-phosphate + CoA + H(+) [RHEA:13725]
  N-acetyl-alpha-D-glucosamine 1-phosphate + UTP + H(+) = UDP-N-acetyl-alpha-D-glucosamine + diphosphate [RHEA:13509]
